2699836.3 (emmamglass/ProbioticsAndWomensHealth): Streptomycin biosynthesis
Organism: Staphylococcus roterodami
4 reactions and 11 genes.
The model file names no subsystems; reactions are grouped by the subsystem or pathway that their identifiers have in BiGG, VMH, KEGG or MetaCyc, so a group may be only a fragment of its pathway.
Gene identifiers with a prefix, such as suh:SAMSHR1132_13880, appear to be sequence matches in KEGG and can belong to other species.

1. Hexokinase (rxn34232_c), EC 2.7.1.1, 2.7.1.2
   D-Glucose + ATP ⇌ D-glucose-6-phosphate + ADP + H+  (cytosol)
   Genes: suh:SAMSHR1132_13880 or mtim:DIR46_18455 or hee:hmeg3_19115 or masw:AM586_23255 or care:LT85_3322 or bkw:BkAM31D_08240

2. Myo-Inositol-1(Or 4)-Monophosphatase (rxn28001_c), EC 3.1.3.25
   Inositol 3-phosphate + H2O → Phosphate + L-Inositol  (cytosol)
   Genes: suh:SAMSHR1132_21360 or suh:SAMSHR1132_09540

3. myo-Inositol:NAD+ 2-oxidoreductase (rxn00879_c), EC 1.1.1.18
   L-Inositol + NAD ⇌ 2-Inosose + NADH + H+  (cytosol)
   Genes: pswu:SY83_02090 or muh:HYN43_022425

4. Dtdp-Glucose 4,6-Dehydratase (rxn33182_c), EC 4.2.1.46
   dTDPglucose → dTDP-4-oxo-6-deoxy-D-glucose + H2O  (cytosol)
   Genes: hma:rrnAC2178